Organism: Actinomyces ruminicola. Proteins placed by automatic annotation (unreviewed entries).

Sub-pathway: (S)-lactate from pyruvate
Step 1 of 1: L-lactate dehydrogenase (EC 1.1.1.27). Genes: ldh (SAMN05216355_10563, A0A1H0BXH2)
  (S)-lactate + NAD(+) = pyruvate + NADH + H(+) [RHEA:23444]

Pathway: pyruvate fermentation to lactate (fermentation) in Actinomyces ruminicola.
